Coenzyme metabolism > iron-sulfur cluster assembly machinery > mitochondrial ISC system > export machinery > sulfhydryl oxidase (ERV1)
Beta vulgaris, MapMan bin assignment (PLAZA 5.0)

Identifier: 7.11.2.3.2
Parent bin: Coenzyme metabolism > iron-sulfur cluster assembly machinery > mitochondrial ISC system > export machinery

Genes assigned to this bin (1):
- EL10Ac8g19365
